A KEGG organism pathway
Organism: Ictalurus furcatus (blue catfish) (Eukaryotes > Animals > Fishes > Siluriformes)
Genes are placed on KEGG's reference pathway by orthology. The organism may not use every step.

Interactions and regulation (reference wiring, genes placed by orthology):
* 3',5'-Cyclic AMP activates rapgef2a/rapgef2b and prkacaa group (prkacaa, prkacab, prkacbb, prkacba).
* rapgef2a/rapgef2b activates hrasb group (hrasb, hrasa, kras, nras, rras, rras2, mrasb, mrasa, zgc:55558).
* hrasb group activates braf, raf1a/raf1b and araf.
* hrasb group is linked to map3k1 (relation type not given).
* araf activates map2k1 and map2k2a/map2k2b by phosphorylation.
* map2k2a/map2k2b phosphorylates mapk3/mapk1.
* mapk3/mapk1 binds lamtor3.
* mapk3/mapk1 phosphorylates maptb/mapta, stmn1b/128615415 [STMN1]/128615416 [STMN1], pla2g4ab group (pla2g4ab, pla2g4aa, 128612474 [PLA2G4], 128612599 [PLA2G4], 128612600 [PLA2G4]), mknk2b/mknk1/128621413 [MKNK], rps6ka3b group (rps6ka3b, rps6ka2, rps6kal, rps6ka1), elk1, elk4 and the complex of myca/mycb + max/128612360 [MAX].
* lamtor3 binds map2k1 and map2k2a/map2k2b.
* map2k1 phosphorylates mapk3/mapk1.
* rps6ka3b group phosphorylates atf4a.
* mknk2b/mknk1/128621413 [MKNK] phosphorylates atf4a.
* raf1a/raf1b phosphorylates map2k1 and map2k2a/map2k2b.
* braf phosphorylates map2k1 and map2k2a/map2k2b.
* map3k1 phosphorylates chuk/ikbkb/ikbkg, map2k4b/128615580 [MAP2K4], map2k1 and map2k2a/map2k2b.
* chuk/ikbkb/ikbkg acts indirectly on nfkb1 group (nfkb1, nfkb2, rela, relb).
* map2k4b/128615580 [MAP2K4] binds mapk8ip3, crk/crkl/128603720 [CRK], flna and arrb2b/arrb2a/arrb1.
* map2k4b/128615580 [MAP2K4] phosphorylates mapk8a group (mapk8a, mapk8b, mapk10, mapk9).
* mapk8ip3 binds map3k1.
* mapk8a group binds mapk8ip3 and crk/crkl/128603720 [CRK].
* mapk8a group phosphorylates jun group (jun, june, fosaa, fosab, 128610446 [JUN], si:ch211-153j24.3), jund, elk1 and tp53.
* mapk8a group inhibits nfatc1/128623962 [NFATC1] and nfatc3a/nfatc3b by phosphorylation.
* prkacaa group phosphorylates rap1aa/rap1ab/rap1b.
* rap1aa/rap1ab/rap1b activates braf.
* Diacylglycerol activates prkcaa group (prkcaa, prkcab, prkcba, prkcbb, prkcg) and prkacaa group.
* prkcaa group phosphorylates hrasb group and raf1a/raf1b.
* cacna1aa group (cacna1aa, cacna1ba, cacna1bb, cacna1c, cacna1db, cacna1da, cacna1ea, cacna1eb, cacna1fa, cacna1fb, cacna1g, cacna1ha, cacna1ia, cacna1sb, cacna1sa, cacna2d2a, cacna2d2b, cacna2d3a, cacna2d3, cacna2d4b, cacnb1, cacnb2a, cacnb4a, cacnb4b, cacng1b, cacng1a, cacng3a, cacng3b, cacng4b, cacng4a, cacng5a, cacng5b, cacng6b, cacng6a, cacng7b, cacng8b, cacng8a, 128602643 [CACNA1A], 128615915 [CACNA1I], 128606937 [CACNA2D1]) is linked to rasgrf1/rasgrf2b/rasgrf2a and rasgrp4 group (rasgrp4, rasgrp2, rasgrp3, 128612549 [RASGRP1], 128604189 [RASGRP2]) via Calcium cation.
* rasgrp4 group activates hrasb group.
* rasgrf1/rasgrf2b/rasgrf2a activates hrasb group.
* egf group (egf, tgfa, fgf1a, fgf1b, fgf2, fgf5, fgf8b, fgf20a, fgf8a, fgf7, fgf17, fgf9, fgf16, fgf6a, fgf20b, fgf24, fgf22, fgf4, fgf3, fgf18a, fgf18b, fgf10a, fgf6b, fgf19, fgf23, ngfb, ngfa, bdnf, ntf3, igf1, igf2a, igf2b, pdgfbb, pdgfba, pdgfc, pdgfd, csf1a, kitlga, kitlgb, vegfab, vegfaa, pgfa, pgfb, vegfd, vegfc, hgfb, angpt1, angpt2b, angpt2a, efna3b, efna1b, efna5b, efna3a, efna1a, efna2a, efna5a, gdnfa, nrtn, 128611231 [FGF23], 128603190 [INS], 128603617 [INS], 128617816 [INS], 128603042 [PDGFA], 128622471 [VEGFA], si:dkey-246i14.3, 128613954 [EFNA], 128624136 [NRTN], 128602593 [PSPN]) activates egfra group (egfra, erbb2, erbb3a, erbb3b, fgfr2, fgfr3, fgfr4, ngfra, nradd, ngfrb, ntrk1, ntrk2b, ntrk2a, insra, insrb, igf1ra, igf1rb, pdgfra, pdgfrb, csf1rb, kita, kitb, flt3, flt1, kdrl, flt4, kdr, met, tek, epha2a, epha2b, ret, 128602046 [ERBB4], 128602367 [ERBB4], 128608488 [ERBB4], 128607454 [FGFR1], 128607532 [FGFR1], 128620280 [FGFR2], 128618504 [CSF1R]).
* gna12a group (gna12a, gng12b, gng12a, 128599533 [GNG12]) activates rasa2.
* rasa2 inhibits hrasb group.
* sos1 binds grb2b/grb2a.
* sos1 activates hrasb group.
* grb2b/grb2a binds egfra group.
* nf1b/nf1a inhibits hrasb group.
* rasa1a inhibits hrasb group.
* ptprr group (ptprr, ptpn5, dusp3b, dusp3a) inhibits mapk3/mapk1 by dephosphorylation.
* dusp1 group (dusp1, dusp5, dusp2, dusp8a, dusp4, dusp16, dusp7, dusp6, dusp10, 128613086 [DUSP2S]) inhibits mapk3/mapk1 by dephosphorylation.
* hspa8 group (hspa8, hspa8b, hsc70, 128602025 [HSPA1_6_8], 128602031 [HSPA1_6_8], 128602036 [HSPA1_6_8]) inhibits mapk8a group.
* ppp3cb group (ppp3cb, ppp3ccb, ppp3ca, ppp3cca, ppp3r1b, ppp3r1a, 128609962 [PPP3C]) dephosphorylates nfatc1/128623962 [NFATC1] and nfatc3a/nfatc3b.
* The complex of srfb/128613586 [SRF] + elk4 + elk1 induces expression of fosaa/fosab/si:ch211-153j24.3.
* srfb/128613586 [SRF] binds elk1 and elk4.
* rac1b group (rac1b, cdc42l2, cdc42, rac2, rac3a, 128617004 [RAC1], 128615861 [CDC42]) activates map3k1 and pak1/pak2a/pak2b.
* pak1/pak2a/pak2b phosphorylates map3k2/map3k22/map3k3.
* 128601718 [MAP4K4]/128608566 [MAP4K4] phosphorylates map3k1.
* map4k3b phosphorylates map3k1.
* map3k10/map3k21 phosphorylates map2k7.
* map2k7 binds mapk8ip3.
* map2k7 phosphorylates mapk8a group.
* map3k8 phosphorylates map3k14a/map3k14b, chuk/ikbkb/ikbkg, map2k1 and map2k2a/map2k2b.
* map3k14a/map3k14b acts indirectly on nfkb1 group.
* map3k14a/map3k14b phosphorylates chuk/ikbkb/ikbkg.
* ppm1ab group (ppm1ab, ppm1aa, ppm1na, ppm1nb) inhibits map2k6, map2k7 and map2k4b/128615580 [MAP2K4] by dephosphorylation.
* map2k6 phosphorylates mapk12a group (mapk12a, mapk14a, mapk13, mapk11, mapk12b, mapk14b, zgc:171775).
* mapk12a group phosphorylates atf2, elk1, tp53, elk4, ddit3, max/128612360 [MAX], mef2cb, mapkapk5, mapkapk2a/mapkapk3, rps6ka5/rps6ka4 and cdc25b.
* rps6ka5/rps6ka4 phosphorylates atf4a.
* mapkapk2a/mapkapk3 phosphorylates hspb15/hspb1 and atf4a.
* mapkapk5 phosphorylates hspb15/hspb1.
* mapk8ip1a/mapk8ip1b/mapk8ip2 binds mapk8a group, map2k7 and 128604276 [MAP3K11].
* 128604276 [MAP3K11] binds mapk8ip3.
* 128604276 [MAP3K11] phosphorylates map2k7.
* dusp5 group (dusp5, dusp2, dusp8a, dusp4, dusp16, dusp7, dusp10, 128613086 [DUSP2S]) inhibits mapk8a group and mapk12a group by dephosphorylation.
* mecom inhibits mapk8a group.
* tnfa activates tnfrsf1a.
* tnfrsf1a is linked to tradd (relation type not given).
* tradd activates traf2a/traf2b.
* tradd indirectly activates casp3a/casp3b.
* casp3a/casp3b activates stk3/128614649 [STK4], pak1/pak2a/pak2b and map3k1.
* traf2a/traf2b activates map4k2/map4k6, map3k5/si:ch211-1i11.3, map3k1 and tab1.
* tab1 activates map3k7.
* map3k7 phosphorylates map3k14a/map3k14b, chuk/ikbkb/ikbkg, map2k6 and nlk1/nlk2.
* map3k5/si:ch211-1i11.3 phosphorylates map2k6.
* 128620209 [IL1B]/128620859 [IL1B] activates il1rl2 group (il1rl2, zmp:0000000936, 128602526 [IL1R1], 128621625 [IL1RAP]).
* il1rl2 group activates myd88.
* myd88 activates irak1/irak4.
* irak1/irak4 indirectly activates traf6.
* traf6 binds tab1.
* faslg activates fas.
* fas activates daxx.
* daxx activates map3k5/si:ch211-1i11.3.
* tgfb1b group (tgfb1b, tgfb1a, tgfb5, tgfb2, tgfb3) activates tgfbr2l group (tgfbr2l, tgfbr2b, tgfbr1b, 128618375 [TGFBR2]).
* tgfbr2l group activates daxx.
* map3k12/map3k13 phosphorylates map2k7.
* map3k20a phosphorylates map2k7.
* akt3b group (akt3b, akt3a, akt2, akt1) inhibits map3k5/si:ch211-1i11.3 and map2k4b/128615580 [MAP2K4] by phosphorylation.
* ptprr group inhibits mapk8a group and mapk12a group by dephosphorylation.
* gadd45bb group (gadd45bb, gadd45ba, gadd45ab, gadd45gb.1, gadd45aa, 128622392 [GADD45]) activates map3k4.
* map3k4 activates map2k6 by phosphorylation.
* tab2 binds traf6.
* tab2 activates map3k7.
* ecsit binds traf6.
* taok3a group (taok3a, taok2a, taok3b, taok2b, taok1a, taok1b) activates map2k6 by phosphorylation.
* ppm1ba/ppm1bb inhibits map3k7 by dephosphorylation.
* ppp5c inhibits map3k5/si:ch211-1i11.3 by dephosphorylation.
* map2k5 phosphorylates mapk7.
* mapk7 phosphorylates nr4a1/128625184 [NR4A1].

Genes:
* casp3a (128604109): caspase-3a [K02187; EC 3.4.22.56]
* casp3b (128611217): caspase-3b [K02187; EC 3.4.22.56]
* daxx (128615723): death domain-associated protein 6 isoform X1 [K02308]
* nfkb1 (128624033): nuclear factor NF-kappa-B p105 subunit isoform X1 [K02580]
* ngfb (128615058): nerve growth factor [K02582]
* ngfa (128619362): neurotrophin-7 [K02582]
* ngfra (128601231): tumor necrosis factor receptor superfamily member 16 [K02583]
* nradd (128609013): tumor necrosis factor receptor superfamily member 16 [K02583]
* ngfrb (128616957): nerve growth factor receptor b [K02583]
* prkcaa (128615331): protein kinase C, alpha, a [K02677; EC 2.7.11.13]
* prkcab (128625389): protein kinase C alpha type isoform X1 [K02677; EC 2.7.11.13]
* hrasb (128602959): HRas proto-oncogene, GTPase b [K02833]
* hrasa (128618140): HRas proto-oncogene, GTPase a [K02833]
* sos1 (128614273): son of sevenless homolog 1 [K03099]
* tnfa (128615339): tumor necrosis factor a (TNF superfamily, member 2) [K03156]
* tnfrsf1a (128610592): tumor necrosis factor receptor superfamily member 1A [K03158]
* tradd (128614018): tumor necrosis factor receptor type 1-associated DEATH domain protein isoform X1 [K03171]
* traf2a (128598910): TNF receptor-associated factor 2 [K03173; EC 2.3.2.27]
* traf2b (128603337): TNF receptor-associated factor 2 [K03173; EC 2.3.2.27]
* traf6 (128603046): TNF receptor-associated factor 6 [K03175; EC 2.3.2.27]
* ntrk1 (128599510): high affinity nerve growth factor receptor isoform X1 [K03176; EC 2.7.10.1]
* 128602025: heat shock 70 kDa protein 1 [K03283]
* 128602031: heat shock 70 kDa protein 1-like [K03283]
* 128602036: heat shock 70 kDa protein 1 [K03283]
* hspa8 (128620237): heat shock cognate 71 kDa protein [K03283]
* hspa8b (128621106): heat shock protein family A (Hsp70) member 8b [K03283]
* hsc70 (128621142): heat shock cognate 71 kDa protein [K03283]
* 128602643: voltage-dependent calcium channel P/Q type alpha-1A [K04344]
* cacna1aa (128624940): voltage-dependent calcium channel P/Q type alpha-1A [K04344]
* prkacaa (128600201): protein kinase, cAMP-dependent, catalytic, alpha, genome duplicate a isoform X1 [K04345; EC 2.7.11.11]
* prkacab (128601894): cAMP-dependent protein kinase catalytic subunit alpha isoform X1 [K04345; EC 2.7.11.11]
* prkacbb (128610406): protein kinase, cAMP-dependent, catalytic, beta b [K04345; EC 2.7.11.11]
* prkacba (128613629): protein kinase, cAMP-dependent, catalytic, beta a [K04345; EC 2.7.11.11]
* gna12a (128600128): guanine nucleotide-binding protein subunit alpha-12a [K04346]
* 128599533: guanine nucleotide-binding protein G(I)/G(S)/G(O) subunit gamma-12-like [K04347]
* gng12b (128615101): guanine nucleotide-binding protein G(I)/G(S)/G(O) subunit gamma-12 [K04347]
* gng12a (128624076): guanine nucleotide-binding protein G(I)/G(S)/G(O) subunit gamma-12a [K04347]
* 128609962: protein phosphatase 3 catalytic subunit alpha isoform X1 [K04348; EC 3.1.3.16]
* ppp3cb (128617980): serine/threonine-protein phosphatase 2B catalytic subunit beta isoform isoform X1 [K04348; EC 3.1.3.16]
* ppp3ccb (128620791): protein phosphatase 3, catalytic subunit, gamma isozyme, b isoform X1 [K04348; EC 3.1.3.16]
* ppp3ca (128622099): serine/threonine-protein phosphatase 2B catalytic subunit alpha isoform [K04348; EC 3.1.3.16]
* ppp3cca (128625400): protein phosphatase 3, catalytic subunit, gamma isozyme, a isoform X1 [K04348; EC 3.1.3.16]
* rasgrf1 (128606809): Ras-specific guanine nucleotide-releasing factor 1 [K04349]
* rasgrp4 (128606495): RAS guanyl-releasing protein 1 [K04350]
* 128612549: RAS guanyl-releasing protein 1 [K04350]
* rasa1a (128625575): Ras GTPase-activating protein 1 [K04352]
* rap1aa (128608011): RAP1A, member of RAS oncogene family a [K04353]
* rap1ab (128625092): ras-related protein rap1ab [K04353]
* bdnf (128603114): brain-derived neurotrophic factor [K04355]
* ntf3 (128622986): neurotrophin 3 [K04356]
* egf (128612081): pro-epidermal growth factor isoform X1 [K04357]
* fgf5 (128599255): fibroblast growth factor 5 [K04358]
* fgf8b (128602397): fibroblast growth factor 8b [K04358]
* fgf20a (128604087): fibroblast growth factor 20a [K04358]
* fgf8a (128605690): fibroblast growth factor 8 [K04358]
* fgf7 (128607160): fibroblast growth factor 7 [K04358]
* fgf17 (128607416): fibroblast growth factor 17 [K04358]
* fgf9 (128608396): fibroblast growth factor 4A [K04358]
* fgf16 (128611081): fibroblast growth factor 16 [K04358]
* fgf6a (128611308): fibroblast growth factor 6a [K04358]
* fgf20b (128611318): fibroblast growth factor 20b [K04358]
* fgf24 (128611753): fibroblast growth factor 24 [K04358]
* fgf22 (128613931): fibroblast growth factor 22 [K04358]
* fgf4 (128614264): fibroblast growth factor 4 [K04358]
* fgf3 (128614266): fibroblast growth factor 3 [K04358]
* fgf18a (128618519): fibroblast growth factor 18a [K04358]
* fgf18b (128620644): fibroblast growth factor 18b [K04358]
* fgf10a (128622593): fibroblast growth factor 10a [K04358]
* fgf6b (128623652): fibroblast growth factor 6b [K04358]
* pdgfbb (128600808): uncharacterized protein pdgfbb [K04359]
* 128603042: platelet-derived growth factor subunit A isoform X1 [K04359]
* ntrk2b (128603314): neurotrophic tyrosine kinase, receptor, type 2b [K04360; EC 2.7.10.1]
* ntrk2a (128607487): neurotrophic tyrosine kinase, receptor, type 2a isoform X1 [K04360; EC 2.7.10.1]
* egfra (128624292): epidermal growth factor receptor [K04361; EC 2.7.10.1]
* 128607454: fibroblast growth factor receptor 1-A-like isoform X1 [K04362; EC 2.7.10.1]
* 128607532: hemicentin-2 isoform X1 [K04362; EC 2.7.10.1]
* pdgfra (128601293): platelet-derived growth factor receptor alpha [K04363; EC 2.7.10.1]
* grb2b (128599154): growth factor receptor-bound protein 2b [K04364]
* grb2a (128616031): growth factor receptor-bound protein 2a [K04364]
* braf (128623239): serine/threonine-protein kinase B-raf [K04365; EC 2.7.11.1]
* raf1a (128619536): raf-1 proto-oncogene, serine/threonine kinase a isoform X1 [K04366; EC 2.7.11.1]
* raf1b (128624988): RAF proto-oncogene serine/threonine-protein kinase isoform X1 [K04366; EC 2.7.11.1]
* map2k1 (128606701): dual specificity mitogen-activated protein kinase kinase 1 [K04368; EC 2.7.12.2]
* map2k2a (128613746): dual specificity mitogen-activated protein kinase kinase 2a [K04369; EC 2.7.12.2]
* map2k2b (128624239): dual specificity mitogen-activated protein kinase kinase 2b [K04369; EC 2.7.12.2]
* lamtor3 (128605465): ragulator complex protein LAMTOR3 [K04370]
* mapk3 (128602235): mitogen-activated protein kinase 3 [K04371; EC 2.7.11.24]
* mapk1 (128625408): mitogen-activated protein kinase 1 [K04371; EC 2.7.11.24]
* mknk2b (128608214): MAP kinase-interacting serine/threonine-protein kinase 2b [K04372; EC 2.7.11.1]
* mknk1 (128613766): MAP kinase-interacting serine/threonine-protein kinase 1 isoform X1 [K04372; EC 2.7.11.1]
* 128621413: MAP kinase-interacting serine/threonine-protein kinase 2-like [K04372; EC 2.7.11.1]
* rps6ka3b (128599374): ribosomal protein S6 kinase alpha-3 isoform X1 [K04373; EC 2.7.11.1]
* rps6ka2 (128605255): ribosomal protein S6 kinase alpha-2 [K04373; EC 2.7.11.1]
* rps6kal (128611054): ribosomal protein S6 kinase alpha-6 isoform X1 [K04373; EC 2.7.11.1]
* rps6ka1 (128612490): ribosomal protein S6 kinase alpha-1 isoform X1 [K04373; EC 2.7.11.1]
* atf4a (128616133): cyclic AMP-dependent transcription factor ATF-4 [K04374]
* elk1 (128608161): ETS domain-containing protein Elk-1 isoform X1 [K04375]
* elk4 (128625190): ETS domain-containing protein Elk-4 isoform X1 [K04376]
* myca (128599743): transcriptional regulator Myc-A [K04377]
* mycb (128609564): transcriptional regulator Myc-B [K04377]
* srfb (128605850): serum response factor b isoform X1 [K04378]
* 128613586: serum response factor-like [K04378]
* fosaa (128612582): protein c-Fos [K04379]
* si:ch211-153j24.3 (128616521): protein c-Fos [K04379]
* fosab (128618142): v-fos FBJ murine osteosarcoma viral oncogene homolog Ab [K04379]
* maptb (128615966): microtubule-associated protein tau [K04380]
* mapta (128616954): microtubule-associated protein tau isoform X1 [K04380]
* stmn1b (128612412): stathmin 1b [K04381]
* 128615415: stathmin-like [K04381]
* 128615416: stathmin-like [K04381]
* 128602526: interleukin-1 receptor type 1-like isoform X1 [K04386]
* il1rl2 (128608567): interleukin-1 receptor-like 2 [K04386]
* zmp:0000000936 (128608568): interleukin-1 receptor-like 2 [K04386]
* tgfbr2l (128608389): TGF-beta receptor type-2 [K04388; EC 2.7.11.30]
* tgfbr2b (128612880): TGF-beta receptor type-2 isoform X1 [K04388; EC 2.7.11.30]
* 128618375: TGF-beta receptor type-2 [K04388; EC 2.7.11.30]
* faslg (128601264): tumor necrosis factor ligand superfamily member 6 [K04389]
* fas (128612337): tumor necrosis factor receptor superfamily member 6 [K04390]
* 128617004: ras-related C3 botulinum toxin substrate 1-like [K04392]
* rac1b (128625438): ras-related C3 botulinum toxin substrate 1b isoform X1 [K04392]
* 128615861: cell division control protein 42 homolog [K04393]
* cdc42l2 (128619051): cell division cycle 42 like 2 [K04393]
* cdc42 (128624979): cell division control protein 42 homolog isoform X1 [K04393]
* gadd45bb (128609841): growth arrest and DNA-damage-inducible, beta b [K04402]
* gadd45ba (128614108): growth arrest and DNA-damage-inducible, beta a [K04402]
* gadd45ab (128615099): growth arrest and DNA-damage-inducible, alpha, b [K04402]
* 128622392: growth arrest and DNA damage-inducible protein GADD45 gamma-like [K04402]
* gadd45gb.1 (128622395): growth arrest and DNA-damage-inducible, gamma b, tandem duplicate 1 [K04402]
* gadd45aa (128624075): growth arrest and DNA-damage-inducible, alpha, a [K04402]
* tab1 (128615889): TAK1-binding protein 1 [K04403]
* tab2 (128619228): TAK1-binding protein 2 [K04404]
* ecsit (128609926): evolutionarily conserved signaling intermediate in Toll pathway [K04405]
* map4k3b (128613054): mitogen-activated protein kinase kinase kinase kinase 3 isoform X1 [K04406; EC 2.7.11.1]
* 128601718: TRAF2 and NCK-interacting protein kinase-like isoform X1 [K04407; EC 2.7.11.1]
* 128608566: misshapen-like kinase 1 isoform X1 [K04407; EC 2.7.11.1]
* pak1 (128606918): serine/threonine-protein kinase PAK 1 isoform X1 [K04409; EC 2.7.11.1]
* pak2a (128609852): serine/threonine-protein kinase PAK 2a isoform X1 [K04410; EC 2.7.11.1]
* pak2b (128613850): serine/threonine-protein kinase PAK 2b [K04410; EC 2.7.11.1]
* 128614649: serine/threonine-protein kinase 4-like [K04411]
* stk3 (128600425): serine/threonine-protein kinase 3 [K04412]
* map4k2 (128609929): mitogen-activated protein kinase kinase kinase kinase 2 isoform X1 [K04414; EC 2.7.11.1]
* map4k6 (128622123): mitogen-activated protein kinase kinase kinase kinase 6 isoform X1 [K04414; EC 2.7.11.1]
* map3k8 (128617277): mitogen-activated protein kinase kinase kinase 8 [K04415; EC 2.7.11.25]
* map3k1 (128620211): mitogen-activated protein kinase kinase kinase 1 isoform X1 [K04416; EC 2.7.11.25]
* map3k10 (128606519): mitogen-activated protein kinase kinase kinase 10 [K04418; EC 2.7.11.25]
* 128604276: mitogen-activated protein kinase kinase kinase 11 [K04419; EC 2.7.11.25]
* map3k2 (128615724): mitogen-activated protein kinase kinase kinase 2 [K04420; EC 2.7.11.25]
* map3k22 (128599682): mitogen-activated protein kinase kinase kinase 22 isoform X1 [K04421; EC 2.7.11.25]
* map3k3 (128602865): mitogen-activated protein kinase kinase kinase 3 isoform X1 [K04421; EC 2.7.11.25]
* map3k13 (128609063): mitogen-activated protein kinase kinase kinase 13 [K04422; EC 2.7.11.25]
* map3k12 (128607679): mitogen-activated protein kinase kinase kinase 12 [K04423; EC 2.7.11.25]
* map3k20a (128608879): mitogen-activated protein kinase kinase kinase 20 isoform X1 [K04424; EC 2.7.11.25]
* si:ch211-1i11.3 (128612271): mitogen-activated protein kinase kinase kinase 5 isoform X1 [K04426; EC 2.7.11.25]
* map3k5 (128619806): mitogen-activated protein kinase kinase kinase 5 [K04426; EC 2.7.11.25]
* map3k7 (128619623): mitogen-activated protein kinase kinase kinase 7 isoform X1 [K04427; EC 2.7.11.25]
* map3k4 (128604520): mitogen-activated protein kinase kinase kinase 4 isoform X1 [K04428; EC 2.7.11.25]
* taok3a (128599249): LOW QUALITY PROTEIN: serine/threonine-protein kinase TAO3 [K04429; EC 2.7.11.1]
* taok2a (128601104): serine/threonine-protein kinase TAO2 isoform X1 [K04429; EC 2.7.11.1]
* taok3b (128603741): serine/threonine-protein kinase TAO3 [K04429; EC 2.7.11.1]
* taok2b (128617401): serine/threonine-protein kinase TAO2 isoform X1 [K04429; EC 2.7.11.1]
* taok1a (128621289): serine/threonine-protein kinase TAO1 [K04429; EC 2.7.11.1]
* taok1b (128622023): serine/threonine-protein kinase TAO1 [K04429; EC 2.7.11.1]
* 128615580: dual specificity mitogen-activated protein kinase kinase 4 isoform X1 [K04430; EC 2.7.12.2]
* map2k4b (128616832): dual specificity mitogen-activated protein kinase kinase 4b isoform X1 [K04430; EC 2.7.12.2]
* map2k7 (128601752): dual specificity mitogen-activated protein kinase kinase 7 isoform X1 [K04431; EC 2.7.12.2]
* map2k6 (128616705): dual specificity mitogen-activated protein kinase kinase 6 isoform X1 [K04433; EC 2.7.12.2]
* mapk8ip1a (128611625): C-Jun-amino-terminal kinase-interacting protein 1a [K04434]
* mapk8ip1b (128614165): C-Jun-amino-terminal kinase-interacting protein 1 isoform X1 [K04434]
* mapk8ip2 (128606249): C-Jun-amino-terminal kinase-interacting protein 2 [K04435]
* mapk8ip3 (128601574): mitogen-activated protein kinase 8 interacting protein 3 [K04436]
* flna (128619071): filamin-A isoform X1 [K04437]
* 128603720: adapter molecule crk-like [K04438]
* crk (128621277): adapter molecule crk [K04438]
* crkl (128622105): crk-like protein [K04438]
* arrb2b (128610039): arrestin, beta 2b [K04439]
* arrb2a (128620241): arrestin, beta 2a isoform X1 [K04439]
* arrb1 (128620932): beta-arrestin-1 [K04439]
* mapk8a (128605628): mitogen-activated protein kinase 8 isoform X1 [K04440; EC 2.7.11.24]
* mapk8b (128616632): mitogen-activated protein kinase 8 isoform X1 [K04440; EC 2.7.11.24]
* mapk10 (128622154): mitogen-activated protein kinase 10 isoform X1 [K04440; EC 2.7.11.24]
* mapk9 (128622257): mitogen-activated protein kinase 9 isoform X1 [K04440; EC 2.7.11.24]
* mapk12a (128606602): mitogen-activated protein kinase 12 isoform X1 [K04441; EC 2.7.11.24]
* mapk14a (128607885): mitogen-activated protein kinase 14A isoform X1 [K04441; EC 2.7.11.24]
* mapk13 (128608142): mitogen-activated protein kinase 13 [K04441; EC 2.7.11.24]
* zgc:171775 (128619526): STKc_p38 domain-containing protein [K04441; EC 2.7.11.24]
* mapk11 (128623180): mitogen-activated protein kinase 11 isoform X1 [K04441; EC 2.7.11.24]
* mapk12b (128623182): mitogen-activated protein kinase 12b [K04441; EC 2.7.11.24]
* mapk14b (128625232): mitogen-activated protein kinase 14B isoform X1 [K04441; EC 2.7.11.24]
* mapkapk5 (128599004): MAP kinase-activated protein kinase 5 [K04442; EC 2.7.11.1]
* mapkapk2a (128624803): MAP kinase-activated protein kinase 2 [K04443; EC 2.7.11.1]
* mapkapk3 (128624852): MAP kinase-activated protein kinase 3 [K04444; EC 2.7.11.1]
* rps6ka5 (128612708): ribosomal protein S6 kinase alpha-5 [K04445; EC 2.7.11.1]
* nfatc1 (128600345): nuclear factor of activated T-cells, cytoplasmic 1 isoform X1 [K04446]
* 128623962: nuclear factor of activated T-cells, cytoplasmic 1-like isoform X1 [K04446]
* jun (128601161): transcription factor AP-1 [K04448]
* june (128603833): junE proto-oncogene, AP-1 transcription factor subunit [K04448]
* 128610446: transcription factor Jun-like [K04448]
* jund (128623955): transcription factor jun-D [K04449]
* atf2 (128608891): cyclic AMP-dependent transcription factor ATF-2 [K04450]
* tp53 (128609972): cellular tumor antigen p53 [K04451]
* ddit3 (128614637): DNA damage-inducible transcript 3 protein [K04452]
* max (128600940): protein max isoform X1 [K04453]
* 128612360: protein max isoform X1 [K04453]
* mef2cb (128625464): myocyte enhancer factor 2cb isoform X1 [K04454]
* hspb15 (128603334): heat shock protein, alpha-crystallin-related, b15 [K04455]
* hspb1 (128603808): heat shock protein beta-1 [K04455]
* akt3b (128601820): RAC-gamma serine/threonine-protein kinase isoform X1 [K04456; EC 2.7.11.1]
* akt3a (128605437): RAC-gamma serine/threonine-protein kinase [K04456; EC 2.7.11.1]
* akt2 (128606850): RAC-beta serine/threonine-protein kinase isoform X1 [K04456; EC 2.7.11.1]
* akt1 (128613234): RAC-alpha serine/threonine-protein kinase [K04456; EC 2.7.11.1]
* ppm1ab (128601234): protein phosphatase, Mg2+/Mn2+ dependent, 1Ab [K04457; EC 3.1.3.16]
* ppm1aa (128605088): protein phosphatase 1A [K04457; EC 3.1.3.16]
* ppm1na (128621361): protein phosphatase, Mg2+/Mn2+ dependent, 1Na (putative) isoform X1 [K04457; EC 3.1.3.16]
* ppm1nb (128622723): protein phosphatase, Mg2+/Mn2+ dependent, 1Nb (putative) isoform X1 [K04457; EC 3.1.3.16]
* ptprr (128623096): receptor-type tyrosine-protein phosphatase R [K04458; EC 3.1.3.48]
* dusp5 (128602884): dual specificity protein phosphatase 5 [K04459; EC 3.1.3.16, 3.1.3.48]
* dusp2 (128607377): dual specificity protein phosphatase 2 [K04459; EC 3.1.3.16, 3.1.3.48]
* 128613086: probable rhodanese domain-containing dual specificity protein phosphatase [K04459; EC 3.1.3.16, 3.1.3.48]
* dusp8a (128618033): dual specificity protein phosphatase 8 isoform X1 [K04459; EC 3.1.3.16, 3.1.3.48]
* dusp4 (128622388): dual specificity protein phosphatase 4 [K04459; EC 3.1.3.16, 3.1.3.48]
* dusp16 (128623542): dual specificity protein phosphatase 16 [K04459; EC 3.1.3.16, 3.1.3.48]
* dusp7 (128624922): dual specificity protein phosphatase 7 [K04459; EC 3.1.3.16, 3.1.3.48]
* ppp5c (128624115): serine/threonine-protein phosphatase 5 [K04460; EC 3.1.3.16]
* ppm1ba (128605427): protein phosphatase 1B [K04461; EC 3.1.3.16]
* ppm1bb (128616666): protein phosphatase 1bb isoform X1 [K04461; EC 3.1.3.16]
* mecom (128621806): MDS1 and EVI1 complex locus protein EVI1-A isoform X1 [K04462; EC 2.1.1.367]
* map2k5 (128602709): dual specificity mitogen-activated protein kinase kinase 5 isoform X1 [K04463; EC 2.7.12.2]
* mapk7 (128616920): mitogen-activated protein kinase 7 [K04464; EC 2.7.11.24]
* nr4a1 (128619659): nuclear receptor subfamily 4 group A member 1 [K04465]
* 128625184: probable nuclear hormone receptor HR38 [K04465]
* map3k14a (128602490): mitogen-activated protein kinase kinase kinase 14 [K04466; EC 2.7.11.25]
* map3k14b (128615878): uncharacterized protein LOC128615878 [K04466; EC 2.7.11.25]
* chuk (128605794): inhibitor of nuclear factor kappa-B kinase subunit alpha [K04467; EC 2.7.11.10]
* nlk1 (128601138): nemo-like kinase, type 1 [K04468; EC 2.7.11.24]
* nlk2 (128621643): serine/threonine-protein kinase NLK [K04468; EC 2.7.11.24]
* nfkb2 (128605918): nuclear factor NF-kappa-B p100 subunit isoform X1 [K04469]
* 128620209: interleukin-1 beta [K04519]
* 128620859: interleukin-1 beta [K04519]
* 128603190: insulin-like [K04526]
* 128603617: insulin-like [K04526]
* 128617816: insulin [K04526]
* insra (128609860): insulin receptor a [K04527; EC 2.7.10.1]
* insrb (128613547): insulin receptor b [K04527; EC 2.7.10.1]
* tgfbr1b (128614391): TGF-beta receptor type-1b [K04674; EC 2.7.11.30]
* 128621625: interleukin 1 receptor accessory protein [K04723]
* myd88 (128599684): myeloid differentiation primary response protein MyD88 [K04729]
* irak1 (128608186): interleukin-1 receptor-associated kinase 1 isoform X1 [K04730; EC 2.7.11.1]
* irak4 (128618080): interleukin-1 receptor-associated kinase 4 [K04733; EC 2.7.11.1]
* rela (128604481): transcription factor p65 [K04735]
* cacna1ba (128599144): voltage-dependent calcium channel N type alpha-1B [K04849]
* cacna1bb (128622492): voltage-dependent calcium channel N type alpha-1B [K04849]
* cacna1c (128622995): voltage-dependent L-type calcium channel subunit alpha-1C isoform X1 [K04850]
* cacna1db (128607646): voltage-dependent L-type calcium channel subunit alpha-1D isoform X1 [K04851]
* cacna1da (128625366): calcium channel, voltage-dependent, L type, alpha 1D subunit, a isoform X1 [K04851]
* cacna1ea (128608291): voltage-dependent calcium channel R type alpha-1E [K04852]
* cacna1eb (128610385): voltage-dependent calcium channel R type alpha-1E [K04852]
* cacna1fa (128607445): voltage-dependent L-type calcium channel subunit alpha-1D [K04853]
* cacna1fb (128607852): calcium channel, voltage-dependent, L type, alpha 1F subunit [K04853]
* cacna1g (128616932): voltage-dependent calcium channel T type alpha-1G [K04854]
* cacna1ha (128600160): voltage-dependent calcium channel T type alpha-1H [K04855]
* 128615915: voltage-dependent calcium channel T type alpha-1I [K04856]
* cacna1ia (128624662): voltage-dependent calcium channel T type alpha-1I [K04856]
* cacna1sb (128607938): calcium channel, voltage-dependent, L type, alpha 1S subunit, b [K04857]
* cacna1sa (128625109): calcium channel, voltage-dependent, L type, alpha 1S subunit, a [K04857]
* 128606937: voltage-dependent calcium channel alpha-2/delta-1 [K04858]
* cacna2d2a (128614652): voltage-dependent calcium channel alpha-2/delta-2 [K04859]
* cacna2d2b (128625264): voltage-dependent calcium channel alpha-2/delta-2 [K04859]
* cacna2d3a (128607656): voltage-dependent calcium channel alpha-2/delta-3 [K04860]
* cacna2d3 (128625362): voltage-dependent calcium channel alpha-2/delta-3 [K04860]
* cacna2d4b (128611598): voltage-dependent calcium channel alpha-2/delta-4 [K04861]
* cacnb1 (128601682): voltage-dependent calcium channel beta-1 [K04862]
* cacnb2a (128609629): voltage-dependent calcium channel beta-2 [K04863]
* cacnb4a (128608652): voltage-dependent calcium channel beta-4 [K04865]
* cacnb4b (128615813): voltage-dependent calcium channel beta-4 [K04865]
* cacng1b (128600383): voltage-dependent calcium channel gamma-1 [K04866]
* cacng1a (128616128): voltage-dependent calcium channel gamma-1 [K04866]
* cacng3a (128602356): voltage-dependent calcium channel gamma-3 [K04868]
* cacng3b (128622044): voltage-dependent calcium channel gamma-3 [K04868]
* cacng4b (128600428): voltage-dependent calcium channel gamma-4 [K04869]
* cacng4a (128616148): voltage-dependent calcium channel gamma-4 [K04869]
* cacng5a (128616211): voltage-dependent calcium channel gamma-5 [K04870]
* cacng5b (128625406): voltage-dependent calcium channel gamma-5 [K04870]
* cacng6b (128612356): voltage-dependent calcium channel gamma-6 [K04871]
* cacng6a (128616257): voltage-dependent calcium channel gamma-6 [K04871]
* cacng7b (128608400): voltage-dependent calcium channel gamma-7 [K04872]
* cacng8b (128608385): voltage-dependent calcium channel gamma-8 [K04873]
* cacng8a (128616228): voltage-dependent calcium channel gamma-8 [K04873]
* erbb2 (128617463): receptor tyrosine-protein kinase erbB-2 [K05083; EC 2.7.10.1]
* erbb3a (128614590): receptor tyrosine-protein kinase erbB-3a isoform X1 [K05084; EC 2.7.10.1]
* erbb3b (128619208): receptor tyrosine-protein kinase erbB-3b [K05084; EC 2.7.10.1]
* 128602046: receptor tyrosine-protein kinase erbB-4-like [K05085; EC 2.7.10.1]
* 128602367: receptor tyrosine-protein kinase erbB-4-like [K05085; EC 2.7.10.1]
* 128608488: receptor tyrosine-protein kinase erbB-4-like [K05085; EC 2.7.10.1]
* igf1ra (128606740): insulin-like growth factor 1a receptor isoform X1 [K05087; EC 2.7.10.1]
* igf1rb (128613996): insulin-like growth factor 1b receptor [K05087; EC 2.7.10.1]
* pdgfrb (128618503): platelet-derived growth factor receptor beta [K05089; EC 2.7.10.1]
* 128618504: macrophage colony-stimulating factor 1 receptor isoform X1 [K05090; EC 2.7.10.1]
* csf1rb (128622361): macrophage colony-stimulating factor 1 receptor isoform X1 [K05090; EC 2.7.10.1]
* kita (128601015): mast/stem cell growth factor receptor kita isoform X1 [K05091; EC 2.7.10.1]
* kitb (128604316): KIT proto-oncogene, receptor tyrosine kinase b isoform X1 [K05091; EC 2.7.10.1]
* flt3 (128599382): receptor-type tyrosine-protein kinase FLT3 [K05092; EC 2.7.10.1]
* fgfr2 (128605307): fibroblast growth factor receptor 2 isoform X1 [K05093; EC 2.7.10.1]
* 128620280: tyrosine kinase receptor Cad96Ca-like isoform X1 [K05093; EC 2.7.10.1]
* fgfr3 (128605481): fibroblast growth factor receptor 3 isoform X1 [K05094; EC 2.7.10.1]
* fgfr4 (128622315): fibroblast growth factor receptor 4 isoform X1 [K05095; EC 2.7.10.1]
* flt1 (128599380): vascular endothelial growth factor receptor 1 isoform X1 [K05096; EC 2.7.10.1]
* kdrl (128611179): vascular endothelial growth factor receptor kdr-like [K05096; EC 2.7.10.1]
* flt4 (128611095): vascular endothelial growth factor receptor 3 isoform X1 [K05097; EC 2.7.10.1]
* kdr (128601125): vascular endothelial growth factor receptor 2 isoform X1 [K05098; EC 2.7.10.1]
* met (128611764): hepatocyte growth factor receptor [K05099; EC 2.7.10.1]
* epha2a (128614609): ephrin type-A receptor 2a [K05103; EC 2.7.10.1]
* epha2b (128619290): ephrin type-A receptor 2 [K05103; EC 2.7.10.1]
* tek (128603483): tyrosine-protein kinase receptor Tie-2 isoform X1 [K05121; EC 2.7.10.1]
* ret (128605774): proto-oncogene tyrosine-protein kinase receptor Ret [K05126; EC 2.7.10.1]
* 128622471: vascular endothelial growth factor A [K05448]
* vegfab (128623238): vascular endothelial growth factor Ab isoform X1 [K05448]
* vegfaa (128624365): vascular endothelial growth factor A-A isoform X1 [K05448]
* vegfd (128602818): vascular endothelial growth factor C/D [K05449]
* vegfc (128606113): vascular endothelial growth factor C/D [K05449]
* pdgfc (128612076): platelet-derived growth factor C [K05450]
* pdgfd (128621002): platelet-derived growth factor D isoform X1 [K05450]
* gdnfa (128620228): glial cell derived neurotrophic factor [K05452]
* csf1a (128625342): macrophage colony-stimulating factor 1 [K05453]
* igf1 (128623736): insulin-like growth factor I isoform X1 [K05459]
* hgfb (128606939): hepatocyte growth factor [K05460]
* kitlga (128611747): KIT ligand [K05461]
* kitlgb (128623618): KIT ligand [K05461]
* efna3b (128605131): ephrin-A3b [K05462]
* efna1b (128607039): ephrin-A1b [K05462]
* si:dkey-246i14.3 (128607050): ephrin-A4 isoform X1 [K05462]
* efna5b (128607788): ephrin-A5b isoform X1 [K05462]
* 128613954: ephrin-A2-like [K05462]
* efna3a (128615787): ephrin-A3 [K05462]
* efna1a (128615956): ephrin-A1a isoform X1 [K05462]
* efna2a (128621270): ephrin-A2 [K05462]
* efna5a (128622387): ephrin-A5b [K05462]
* angpt1 (128600193): angiopoietin 1 [K05465]
* angpt2b (128600500): angiopoietin 2 [K05466]
* angpt2a (128605259): angiopoietin 2 [K05466]
* cdc25b (128605493): M-phase inducer phosphatase 2 [K05866; EC 3.1.3.48]
* ppp3r1b (128601945): serine/threonine-protein phosphatase 2B regulatory subunit [K06268]
* ppp3r1a (128605273): serine/threonine-protein phosphatase 2B regulatory subunit [K06268]
* ikbkb (128607709): inhibitor of nuclear factor kappa-B kinase subunit beta isoform X1 [K07209; EC 2.7.11.10]
* ikbkg (128619519): NF-kappa-B essential modulator isoform X1 [K07210]
* zgc:55558 (128601824): GTPase KRas [K07827]
* kras (128618149): GTPase KRas isoform X1 [K07827]
* nras (128608137): GTPase NRas [K07828]
* rras (128604320): ras-related protein R-Ras [K07830]
* rras2 (128613333): ras-related protein R-Ras2 [K07830]
* mrasb (128603014): ras-related protein M-Ras [K07831]
* mrasa (128608637): ras-related protein M-Ras [K07831]
* rap1b (128623063): ras-related protein Rap-1b [K07836]
* rac2 (128624788): ras-related C3 botulinum toxin substrate 2 [K07860]
* rac3a (128602649): ras-related C3 botulinum toxin substrate 3a isoform X1 [K07861]
* rapgef2a (128604470): Rap guanine nucleotide exchange factor 2 [K08018]
* rapgef2b (128611917): Rap guanine nucleotide exchange factor 2 [K08018]
* nf1b (128620861): neurofibromin 1 [K08052]
* nf1a (128620975): neurofibromin 1 [K08052]
* rasa2 (128606860): Ras GTPase-activating protein 2 [K08053]
* tgfa (128614915): protransforming growth factor alpha isoform X1 [K08774]
* araf (128625606): serine/threonine-protein kinase A-Raf [K08845; EC 2.7.11.1]
* relb (128621403): transcription factor RelB isoform X1 [K09253]
* rasgrf2b (128599338): Ras-specific guanine nucleotide-releasing factor 2 [K12326]
* rasgrf2a (128620575): Ras-specific guanine nucleotide-releasing factor 2 [K12326]
* 128604189: RAS guanyl-releasing protein 2 [K12361]
* rasgrp2 (128622217): RAS guanyl-releasing protein 2 [K12361]
* rasgrp3 (128612675): RAS guanyl-releasing protein 3 [K12362]
* tgfb1b (128622552): transforming growth factor beta-1 proprotein isoform X1 [K13375]
* tgfb1a (128624118): transforming growth factor, beta 1a [K13375]
* tgfb5 (128611433): transforming growth factor beta-2 proprotein [K13376]
* tgfb2 (128612704): transforming growth factor beta-2 proprotein [K13376]
* tgfb3 (128613220): transforming growth factor beta-3 [K13377]
* igf2a (128602750): insulin-like growth factor 2a [K13769]
* igf2b (128618507): insulin-like growth factor 2b [K13769]
* pla2g4ab (128600995): cytosolic phospholipase A2 [K16342; EC 3.1.1.4]
* 128612474: cytosolic phospholipase A2 zeta-like isoform X1 [K16342; EC 3.1.1.4]
* 128612599: cytosolic phospholipase A2 zeta-like [K16342; EC 3.1.1.4]
* 128612600: cytosolic phospholipase A2 zeta-like [K16342; EC 3.1.1.4]
* pla2g4aa (128620941): cytosolic phospholipase A2 [K16342; EC 3.1.1.4]
* rps6ka4 (128603639): ribosomal protein S6 kinase alpha-4 isoform X1 [K16510; EC 2.7.11.1]
* pgfa (128601229): placenta growth factor [K16859]
* pgfb (128612936): placenta growth factor [K16859]
* nfatc3a (128602640): nuclear factor of activated T-cells, cytoplasmic 3 [K17333]
* nfatc3b (128617876): nuclear factor of activated T-cells, cytoplasmic 3 isoform X1 [K17333]
* pdgfba (128603038): histidine-rich glycoprotein isoform X1 [K17386]
* map3k21 (128605939): mitogen-activated protein kinase kinase kinase 21 isoform X1 [K17534; EC 2.7.11.25]
* dusp3b (128606222): dual specificity protein phosphatase 3b [K17614; EC 3.1.3.16, 3.1.3.48]
* dusp3a (128617324): dual specificity protein phosphatase 3 [K17614; EC 3.1.3.16, 3.1.3.48]
* ptpn5 (128602944): tyrosine-protein phosphatase non-receptor type 5 [K18018; EC 3.1.3.48]
* fgf1a (128617662): putative fibroblast growth factor 1 [K18496]
* fgf1b (128622447): fibroblast growth factor 1b [K18496]
* fgf2 (128623094): fibroblast growth factor 2 isoform X1 [K18497]
* prkcba (128601966): protein kinase C, beta a isoform X1 [K19662; EC 2.7.11.13]
* prkcbb (128622033): protein kinase C beta type isoform X1 [K19662; EC 2.7.11.13]
* prkcg (128608413): protein kinase C gamma type [K19663; EC 2.7.11.13]
* dusp10 (128621713): dual specificity protein phosphatase 10 [K20216; EC 3.1.3.16, 3.1.3.48]
* dusp1 (128611097): dual specificity protein phosphatase 1 [K21278; EC 3.1.3.16, 3.1.3.48]
* dusp6 (128611755): dual specificity protein phosphatase 6 [K21946; EC 3.1.3.16, 3.1.3.48]
* 128611231: uncharacterized protein LOC128611231 [K22428]
* fgf23 (128623516): fibroblast growth factor 23 [K22428]
* fgf19 (128614262): fibroblast growth factor 19 [K22603]
* nrtn (128614116): neurturin [K25414]
* 128624136: neurturin [K25414]
* 128602593: persephin [K25416]

The pathway described above: MAPK signaling pathway - Ictalurus furcatus (blue catfish)
KEGG pathway ifu04010
Class: Environmental Information Processing > Signal transduction

The mitogen-activated protein kinase (MAPK) cascade is a highly conserved module that is involved in various cellular functions, including cell proliferation, differentiation and migration. Mammals express at least four distinctly regulated groups of MAPKs, extracellular signal-related kinases (ERK)-1/2, Jun amino-terminal kinases (JNK1/2/3), p38 proteins (p38alpha/beta/gamma/delta) and ERK5, that are activated by specific MAPKKs: MEK1/2 for ERK1/2, MKK3/6 for the p38, MKK4/7 (JNKK1/2) for the JNKs, and MEK5 for ERK5. Each MAPKK, however, can be activated by more than one MAPKKK, increasing the complexity and diversity of MAPK signalling. Presumably each MAPKKK confers responsiveness to distinct stimuli. For example, activation of ERK1/2 by growth factors depends on the MAPKKK c-Raf, but other MAPKKKs may activate ERK1/2 in response to pro-inflammatory stimuli.
